Organism: Quercus lobata
Source: ValleyoakCyc enzyme list, placed on PMN pathways by enzyme name (computationally predicted pathway/genome database)

Steps:
1. formate + CTP + H+ => dCTP + CO2 + H2O (EC 1.1.98.6)
   no enzyme is linked to this step in the database
2. H+ + H2O + dCTP => ammonium + dUTP (EC 3.5.4.13)
   no enzyme is linked to this step in the database
3. formate + UTP + H+ => dUTP + CO2 + H2O (EC 1.1.98.6)
   no enzyme is linked to this step in the database
4. dUTP + H2O => H+ + dUMP + diphosphate (EC 3.6.1.23, 3.6.1.9)
   enzyme: dUTP diphosphatase, encoded by QL02P008145, QL02P008410, QL02P008415
   follows step 2
5. a 5,10-methylenetetrahydrofolate + dUMP => dTMP + a 7,8-dihydrofolate (EC 2.1.1.45)
   enzyme: thymidylate synthase, encoded by QL02P009412, QL02P009415, QL11P044277
6. ATP + dTMP => ADP + dTDP (EC 2.7.4.12, 2.7.4.13, 2.7.4.9)
   enzyme: dTMP kinase, encoded by QL06P013389, QL02P008646, QL02P008668, QL02P026417, QL93P1517_0005
7. ATP + dTDP => ADP + dTTP (EC 2.7.4.6)
   no enzyme is linked to this step in the database
8. CDP + a reduced NrdH glutaredoxin-like protein => dCDP + an oxidized NrdH glutaredoxin-like protein + H2O (EC 1.17.4.1)
   no enzyme is linked to this step in the database
   follows step 12
9. UDP + a reduced NrdH glutaredoxin-like protein => dUDP + an oxidized NrdH glutaredoxin-like protein + H2O (EC 1.17.4.1)
   no enzyme is linked to this step in the database
10. UDP + a reduced thioredoxin => dUDP + an oxidized thioredoxin + H2O (EC 1.17.4.1)
   enzyme: ribonucleoside-diphosphate reductase, encoded by QL06P005493, QL06P005505, QL06P031282, QL02P071314
11. ATP + dUDP => ADP + dUTP (EC 2.7.4.6)
   no enzyme is linked to this step in the database
12. H2O + CTP => H+ + phosphate + CDP (EC 3.6.1.15)
   no enzyme is linked to this step in the database
13. CDP + a reduced thioredoxin => dCDP + an oxidized thioredoxin + H2O (EC 1.17.4.1)
   enzyme: ribonucleoside-diphosphate reductase, encoded by QL06P005493, QL06P005505, QL06P031282, QL02P071314
14. ATP + dCDP => ADP + dCTP (EC 2.7.4.6)
   no enzyme is linked to this step in the database

Genes (15): QL02P008145, QL02P008410, QL02P008415, QL02P009412, QL02P009415, QL11P044277, MTLPD1, QL02P008646, QL02P008668, QL02P026417, QL93P1517_0005, RNR2A, QL06P005505, RNR1, TSO2

Pathway name: superpathway of pyrimidine deoxyribonucleotides de novo biosynthesis (E. coli)

Identifier: PWY0-166
Pathway class: Pyrimidine Deoxyribonucleotide De Novo Biosynthesis
Sub-pathways: pyrimidine deoxyribonucleotides de novo biosynthesis II; pyrimidine deoxyribonucleotides de novo biosynthesis I
Evidence in the reference record: experimental

Summary (from the reference record of this pathway):
General background: The de novo biosynthesis of pyrimidine deoxyribonucleotides concerns the conversion and interconversion of the pyrimidine ribonucleotides, i.e. UDP and CDP (compare pyrimidine ribonucleotides interconversion) to their various deoxy derivatives. Pyrimidine deoxyribonucleotides are building stones of the DNA and are involved in many other cellular processes considered of vital importance for plant growth and development [PMID 16669783] [PMID 14977572]. About the pathway: Many of the enzymes involved in this pathway have not yet been characterized in Arabidopsis thaliana or in other plants in general. Insofar the pathway as a whole is not fully supported by the scientific literature. Some of the enzymes such as nucleoside-diphosphate kinases (NDK's) contributing to the depicted pathway may overlap functionally with other similar pathways. The AtNDK-2 participating in the modification of pyrimidine and purine nucleotides [PMID 12506203] [PMID 15465053] has been identified and characterized in Arabidopsis thaliana, however, the full biochemical scope in terms of suitable substrates and involvement in other biosyntheses still awaits further research. It has already been shown that NDK's influence phytochrome mediated growth and developmental processes [PMID 15561724], interact with mitogen-activated protein kinases (MAPKs) to mitigate environmental stress caused by reactive oxygen species (ROS) [PMID 12506203] and are involved in auxin-regulated processes [PMID 15927941]. The bi-functional dihydrofolat reductase (DHFR)/thymidylate synthase (TS) involved in the interconversion of dUMP and dTMP pyrimidines has been identified in Arabidopsis however its biochemically characterization remains to be carried out [PMID 8374616]. One of the enzymes committed to catalyze the first steps in this pathway, the interconversion of pyrimidines such as UDP and CDP to their deoxygenated form, i.e. ribonucleotide reductase (RNR - EC 1.17.4.1) has been found to form a heterodimer consisting of two R1 (large subunit) and two R2 (small subunit) components. The large subunit of RNR is encoded by a single gene in Arabidopsis [PMID 7821432] whereas the small subunit of RNR is encoded by a small gene family of three genes [PMID 16399800]. Both subunits have been isolated and characterized [PMID 17346262] and their molecular function to express ribonucleotide reductase activity demonstrated as a protein complex [PMID 10542051].
